Clusters of the STRING functional association network
Organism: Panicum hallii var. hallii

Glycosyl transferase, family 48: GQ55_9G360200, GQ55_9G630800, GQ55_9G639500, GQ55_5G210000, GQ55_5G289400, GQ55_5G289200, GQ55_4G005700, GQ55_2G386500, GQ55_1G102300, GQ55_1G429400, GQ55_1G451200
Vta1 like, and Gnk2-homologous domain: GQ55_9G630800, GQ55_5G210000, GQ55_5G289400, GQ55_4G005700, GQ55_2G386500, GQ55_1G451200
Mixed, incl. Receptor-like protein 23-like, and Leucine Rich Repeat: GQ55_8G258200, GQ55_7G180100, GQ55_7G181800, GQ55_7G203700, GQ55_6G095400, GQ55_6G209000, GQ55_6G210700, GQ55_6G217800, GQ55_6G250400, GQ55_5G061700, GQ55_5G115800, GQ55_5G259600, GQ55_5G425700, GQ55_5G450700, GQ55_5G450400, GQ55_5G472100, GQ55_5G488600, GQ55_5G488000, GQ55_5G487900, GQ55_4G021600, GQ55_4G072600, GQ55_4G204700, GQ55_4G291500, GQ55_3G079700, GQ55_3G080000, GQ55_3G079800, GQ55_3G079900, GQ55_3G135400, GQ55_3G234600, GQ55_3G275600, GQ55_3G282200, GQ55_3G428400, GQ55_2G041200, GQ55_2G043500, GQ55_2G168200, GQ55_2G241800, GQ55_2G280000, GQ55_1G038200, GQ55_1G283400, GQ55_1G300200, GQ55_1G299800, GQ55_1G301200, GQ55_1G319800
Glycosyl transferase, family 48: GQ55_9G360200, GQ55_9G639500, GQ55_5G289200, GQ55_1G102300, GQ55_1G429400
Mixed, incl. Leucine Rich Repeat, and Leucine-rich repeats, typical (most populated) subfamily: GQ55_8G258200, GQ55_7G180100, GQ55_7G181800, GQ55_6G095400, GQ55_6G209000, GQ55_6G210700, GQ55_6G250400, GQ55_5G061700, GQ55_5G115800, GQ55_5G425700, GQ55_5G450700, GQ55_5G450400, GQ55_5G488000, GQ55_5G487900, GQ55_4G021600, GQ55_4G072600, GQ55_4G291500, GQ55_3G079700, GQ55_3G080000, GQ55_3G079800, GQ55_3G079900, GQ55_3G135400, GQ55_3G234600, GQ55_3G275600, GQ55_3G282200, GQ55_3G428400, GQ55_2G041200, GQ55_2G043500, GQ55_2G168200, GQ55_2G280000, GQ55_1G038200, GQ55_1G283400, GQ55_1G300200, GQ55_1G299800, GQ55_1G319800
Glycoside hydrolase family 10, and Lipid transport: GQ55_9G291000, GQ55_9G346800, GQ55_9G352200, GQ55_9G452800, GQ55_9G545300, GQ55_9G573900, GQ55_9G574200, GQ55_7G184400, GQ55_6G131200, GQ55_6G131300, GQ55_5G462700, GQ55_5G467500, GQ55_3G290400, GQ55_2G100300, GQ55_2G115200, GQ55_2G398800, GQ55_1G448400
Mixed, incl. Leucine Rich Repeat, and Leucine rich repeat: GQ55_8G258200, GQ55_7G180100, GQ55_7G181800, GQ55_6G095400, GQ55_6G210700, GQ55_5G061700, GQ55_5G425700, GQ55_5G450400, GQ55_5G488000, GQ55_4G021600, GQ55_4G072600, GQ55_4G291500, GQ55_3G080000, GQ55_3G079900, GQ55_3G234600, GQ55_3G275600, GQ55_2G041200, GQ55_2G043500, GQ55_2G168200, GQ55_1G038200, GQ55_1G283400, GQ55_1G300200, GQ55_1G299800, GQ55_1G319800
Glycoside hydrolase family 10, and SOSS complex: GQ55_9G291000, GQ55_9G452800, GQ55_9G545300, GQ55_9G573900, GQ55_7G184400, GQ55_6G131200, GQ55_6G131300, GQ55_5G467500, GQ55_2G115200, GQ55_2G398800
Mixed, incl. SOSS complex, and Glycosyl hydrolase family 10: GQ55_9G291000, GQ55_9G452800, GQ55_7G184400, GQ55_5G467500, GQ55_2G398800
Glycoside hydrolase family 10, and Synaptotagmin, plant: GQ55_9G545300, GQ55_9G573900, GQ55_6G131200, GQ55_6G131300, GQ55_2G115200
Mixed, incl. Leucine Rich Repeat, and Specification of plant organ number: GQ55_8G258200, GQ55_7G180100, GQ55_6G095400, GQ55_6G210700, GQ55_5G425700, GQ55_5G450400, GQ55_4G021600, GQ55_4G072600, GQ55_3G080000, GQ55_3G275600, GQ55_1G300200, GQ55_1G319800
Mixed, incl. Specification of plant organ number, and G-protein beta/gamma-subunit complex binding: GQ55_7G180100, GQ55_5G425700, GQ55_5G450400, GQ55_4G021600, GQ55_4G072600, GQ55_3G275600
Mixed, incl. Inorganic ion import across plasma membrane, and Armadillo/beta-catenin-like repeat: GQ55_9G208500, GQ55_7G101300, GQ55_6G001700, GQ55_3G382900, GQ55_3G485700, GQ55_3G485800
endo-1,4-beta-xylanase activity, and Peptidase dimerisation domain: GQ55_9G573800, GQ55_7G104600, GQ55_6G225600, GQ55_5G061800, GQ55_5G188100, GQ55_5G276000
indole-3-acetate carboxyl methyltransferase activity, and Nodulin-like: GQ55_8G021300, GQ55_8G129200, GQ55_7G116100, GQ55_7G201900, GQ55_7G322000
Mixed, incl. Metalloaminopeptidase activity, and Transport of nucleotide sugars: GQ55_9G056800, GQ55_9G192300, GQ55_9G280900, GQ55_9G281300, GQ55_9G321800, GQ55_9G457500, GQ55_9G495000, GQ55_9G535700, GQ55_9G594700, GQ55_9G640500, GQ55_8G011000, GQ55_8G018900, GQ55_8G034700, GQ55_8G181900, GQ55_8G193600, GQ55_8G238300, GQ55_7G165700, GQ55_6G163900, GQ55_6G180200, GQ55_6G180400, GQ55_6G239300, GQ55_6G273500, GQ55_5G010600, GQ55_5G138100, GQ55_5G145300, GQ55_5G158400, GQ55_5G377900, GQ55_5G388900, GQ55_5G409100, GQ55_5G533800, GQ55_4G068300, GQ55_4G132800, GQ55_4G219400, GQ55_4G316900, GQ55_4G311400, GQ55_4G315200, GQ55_4G323100, GQ55_4G334700, GQ55_3G009700, GQ55_3G017500, GQ55_3G030800, GQ55_3G031700, GQ55_3G031400, GQ55_3G090100, GQ55_3G223900, GQ55_3G250200, GQ55_3G250400, GQ55_3G346300, GQ55_3G437200, GQ55_2G028300, GQ55_2G065100, GQ55_2G218300, GQ55_2G318900, GQ55_2G381600, GQ55_2G430600, GQ55_2G439800, GQ55_2G482000, GQ55_1G090100, GQ55_1G299100, GQ55_1G367900
Mixed, incl. Metalloaminopeptidase activity, and Endoplasmic reticulum vesicle transporter: GQ55_9G056800, GQ55_9G192300, GQ55_9G280900, GQ55_9G281300, GQ55_9G321800, GQ55_9G457500, GQ55_9G495000, GQ55_9G535700, GQ55_9G594700, GQ55_8G011000, GQ55_8G018900, GQ55_8G034700, GQ55_8G193600, GQ55_8G238300, GQ55_7G165700, GQ55_6G180200, GQ55_6G180400, GQ55_6G239300, GQ55_5G010600, GQ55_5G138100, GQ55_5G145300, GQ55_5G377900, GQ55_5G388900, GQ55_5G409100, GQ55_5G533800, GQ55_4G068300, GQ55_4G132800, GQ55_4G219400, GQ55_4G316900, GQ55_4G315200, GQ55_4G323100, GQ55_3G009700, GQ55_3G017500, GQ55_3G030800, GQ55_3G031700, GQ55_3G031400, GQ55_3G223900, GQ55_3G250200, GQ55_3G250400, GQ55_3G346300, GQ55_3G437200, GQ55_2G028300, GQ55_2G065100, GQ55_2G381600, GQ55_2G430600, GQ55_2G439800, GQ55_2G482000, GQ55_1G090100, GQ55_1G367900
Mixed, incl. Endoplasmic reticulum vesicle transporter, and Metalloaminopeptidase activity: GQ55_9G056800, GQ55_9G192300, GQ55_9G280900, GQ55_9G281300, GQ55_9G495000, GQ55_9G594700, GQ55_8G018900, GQ55_8G238300, GQ55_7G165700, GQ55_6G180200, GQ55_5G010600, GQ55_5G377900, GQ55_5G388900, GQ55_5G409100, GQ55_5G533800, GQ55_4G316900, GQ55_3G017500, GQ55_3G030800, GQ55_3G031700, GQ55_3G031400, GQ55_3G223900, GQ55_3G437200, GQ55_2G028300, GQ55_2G381600, GQ55_2G430600, GQ55_2G482000, GQ55_1G090100
Mixed, incl. Aminopeptidase P, N-terminal, and Dimeric alpha-beta barrel: GQ55_9G281300, GQ55_5G377900, GQ55_5G409100, GQ55_3G030800, GQ55_3G031700, GQ55_3G031400, GQ55_3G437200, GQ55_2G028300, GQ55_2G430600, GQ55_2G482000, GQ55_1G090100
Aminopeptidase P, N-terminal, and TP53 Regulates Transcription of Genes Involved in Cytochrome C Release: GQ55_9G281300, GQ55_5G377900, GQ55_3G030800, GQ55_3G031700, GQ55_3G437200, GQ55_1G090100
VQ motif-containing protein 15/22, and Dimeric alpha-beta barrel: GQ55_5G409100, GQ55_3G031400, GQ55_2G028300, GQ55_2G430600, GQ55_2G482000
Endoplasmic reticulum vesicle transporter, and GTP-binding protein EngA: GQ55_9G056800, GQ55_9G192300, GQ55_9G495000, GQ55_9G594700, GQ55_8G238300, GQ55_6G180200, GQ55_5G010600, GQ55_5G533800, GQ55_4G316900, GQ55_3G223900, GQ55_2G381600
Mixed, incl. Ferrous iron transport protein B, and Glucose inhibited division protein A: GQ55_9G056800, GQ55_9G594700, GQ55_6G180200, GQ55_5G010600, GQ55_5G533800, GQ55_4G316900
Skotomorphogenesis, and Leucine Rich Repeat: GQ55_8G258200, GQ55_6G095400, GQ55_6G210700, GQ55_3G080000, GQ55_1G300200, GQ55_1G319800
Mixed, incl. Dipeptidyl-peptidase activity, and Aminopeptidase P: GQ55_9G321800, GQ55_9G457500, GQ55_9G535700, GQ55_8G011000, GQ55_8G034700, GQ55_8G193600, GQ55_6G180400, GQ55_6G239300, GQ55_5G138100, GQ55_5G145300, GQ55_4G068300, GQ55_4G315200, GQ55_4G323100, GQ55_3G009700, GQ55_3G346300, GQ55_2G065100, GQ55_2G439800, GQ55_1G367900
Mixed, incl. Aminopeptidase P, and Serine carboxypeptidase S28, SKS domain: GQ55_8G034700, GQ55_8G193600, GQ55_6G239300, GQ55_5G138100, GQ55_5G145300, GQ55_3G346300, GQ55_2G065100, GQ55_2G439800
Golgi transport complex, and Quinoprotein amine dehydrogenase, beta chain-like: GQ55_9G321800, GQ55_9G457500, GQ55_9G535700, GQ55_8G011000, GQ55_6G180400, GQ55_3G009700
UAA transporter family, and Solute carrier family 35 member SLC35F1/F2/F6: GQ55_9G640500, GQ55_8G181900, GQ55_6G163900, GQ55_6G273500, GQ55_5G158400, GQ55_4G311400, GQ55_4G334700, GQ55_3G090100, GQ55_2G218300, GQ55_2G318900, GQ55_1G299100
UAA transporter family: GQ55_9G640500, GQ55_6G163900, GQ55_5G158400, GQ55_4G334700, GQ55_3G090100
Mixed, incl. LexA/Signal peptidase-like superfamily, and Peptidase S9, prolyl oligopeptidase, catalytic domain: GQ55_9G072800, CYN, GQ55_9G247600, GQ55_9G247500, GQ55_9G489300, GQ55_9G502000, GQ55_9G614400, GQ55_8G014600, GQ55_7G012600, GQ55_7G031300, GQ55_7G244600, GQ55_7G345100, GQ55_5G392300, GQ55_5G464300, GQ55_4G002600, GQ55_4G037600, GQ55_4G266200, GQ55_4G266400, GQ55_3G013800, GQ55_3G040900, GQ55_3G226800, GQ55_3G290300, GQ55_3G394900, GQ55_2G114400, GQ55_2G223600, GQ55_2G277000, GQ55_2G277200, GQ55_2G291400, GQ55_2G350600, GQ55_2G451300, GQ55_2G477100, GQ55_2G483200, GQ55_2G483100, GQ55_1G109600, GQ55_1G126600, GQ55_1G398800, GQ55_1G427400, GQ55_1G430200, GQ55_1G449200
LexA/Signal peptidase-like superfamily, and Plant galacturonosyltransferase GAUT: GQ55_9G072800, CYN, GQ55_9G489300, GQ55_9G502000, GQ55_9G614400, GQ55_8G014600, GQ55_7G012600, GQ55_7G031300, GQ55_7G345100, GQ55_5G464300, GQ55_3G013800, GQ55_3G040900, GQ55_3G226800, GQ55_3G290300, GQ55_3G394900, GQ55_2G223600, GQ55_2G277000, GQ55_2G350600, GQ55_2G477100, GQ55_2G483200, GQ55_2G483100, GQ55_1G109600, GQ55_1G126600, GQ55_1G427400, GQ55_1G430200
Peptidase S26, and Microsome: GQ55_9G072800, CYN, GQ55_9G489300, GQ55_9G614400, GQ55_8G014600, GQ55_7G012600, GQ55_7G031300, GQ55_7G345100, GQ55_5G464300, GQ55_3G013800, GQ55_3G040900, GQ55_3G226800, GQ55_3G290300, GQ55_3G394900, GQ55_2G223600, GQ55_2G277000, GQ55_2G350600, GQ55_2G477100, GQ55_1G109600, GQ55_1G427400
Signal peptidase complex, and Peptidase S26A, signal peptidase I, conserved site: GQ55_9G072800, CYN, GQ55_8G014600, GQ55_7G345100, GQ55_5G464300, GQ55_3G013800, GQ55_3G040900, GQ55_3G290300, GQ55_3G394900, GQ55_2G223600, GQ55_2G277000, GQ55_2G350600, GQ55_2G477100, GQ55_1G109600
Signal peptidase complex: CYN, GQ55_5G464300, GQ55_3G040900, GQ55_3G394900, GQ55_2G350600
Peptidase S26A, signal peptidase I, conserved site: GQ55_9G072800, GQ55_7G345100, GQ55_2G277000, GQ55_2G477100, GQ55_1G109600
Peptidase S9A, N-terminal domain, and Acylamino-acid-releasing enzyme, N-terminal domain: GQ55_9G247600, GQ55_9G247500, GQ55_7G244600, GQ55_5G392300, GQ55_4G002600, GQ55_4G037600, GQ55_2G114400, GQ55_2G277200, GQ55_2G291400, GQ55_1G398800, GQ55_1G449200
Peptidase S9A, N-terminal domain, and Acylamino-acid-releasing enzyme, N-terminal domain: GQ55_9G247600, GQ55_9G247500, GQ55_7G244600, GQ55_4G002600, GQ55_2G114400, GQ55_2G277200
Mixed, incl. Leucine-rich repeats, typical (most populated) subfamily, and Receptor-like protein 23-like: GQ55_7G181800, GQ55_5G061700, GQ55_5G488000, GQ55_3G079900, GQ55_3G234600, GQ55_2G041200, GQ55_2G043500, GQ55_1G038200, GQ55_1G283400, GQ55_1G299800
Mixed, incl. Leucine-rich repeats, typical (most populated) subfamily, and Receptor serine/threonine kinase binding: GQ55_5G061700, GQ55_3G079900, GQ55_2G043500, GQ55_1G283400, GQ55_1G299800
Mixed, incl. Leucine-rich repeats, typical (most populated) subfamily, and Receptor-like protein 23-like: GQ55_7G181800, GQ55_5G488000, GQ55_3G234600, GQ55_2G041200, GQ55_1G038200
